# Peroxisome - Callorhinchus milii (elephant shark)
KEGG pathway cmk04146
Organism: Callorhinchus milii (elephant shark) (Eukaryotes > Animals > other Vertebrates > Cartilaginous fishes)
The steps and any description are KEGG's general ones. This genome's genes are matched to them by orthology.
Class: Cellular Processes > Transport and catabolism

Peroxisomes are essential organelles that play a key role in redox signalling and lipid homeostasis. They contribute to many crucial metabolic processes such as fatty acid oxidation, biosynthesis of ether lipids and free radical detoxification. The biogenesis of peroxisomes starts with the early peroxins PEX3, PEX16 and PEX19 and proceeds via several steps. The import of membrane proteins into peroxisomes needs PEX19 for recognition, targeting and insertion via docking at PEX3. Matrix proteins in the cytosol are recognized by peroxisomal targeting signals (PTS) and transported to the docking complex at the peroxisomal membrane. Peroxisomes' deficiencies lead to severe and often fatal inherited peroxisomal disorders (PD). PDs are usually classified in two groups. The first group is disorders of peroxisome biogenesis which include Zellweger syndrome, and the second group is single peroxisomal enzyme deficiencies.

Interactions and regulation (reference wiring, genes placed by orthology):
Key: -> activation, -| inhibition, => induced expression, =| repressed expression, --- binding, -+- dissociation, ..> indirect effect, -/- lost interaction, ... state change.
pex1 is linked to 103181665 [PEX6] (relation type not given)
pex7 is linked to pex5la (relation type not given)
pex5la is linked to pex14 (relation type not given)
pex13 is linked to pex14 (relation type not given)

Genes:
pex3 (103187017): peroxisomal biogenesis factor 3 [K13336]
103174644: ATP-binding cassette sub-family D member 3 isoform X1 [K05677; EC 7.6.2.4]
pex1 (103184872): peroxisome biogenesis factor 1 [K13338; EC 3.6.4.-]
103181665: peroxisome assembly factor 2 [K13339; EC 3.6.4.-]
pex7 (103178323): peroxisomal biogenesis factor 7 [K13341]
pex5la (103175899): PEX5-related protein [K13342]
pex14 (103184248): peroxisomal membrane protein PEX14 [K13343]
pex13 (103178014): peroxisome biogenesis factor 13 [K13344]
pex12 (103180699): peroxisome assembly protein 12 [K13345]
pex10 (103184216): peroxisome biogenesis factor 10 isoform X1 [K13346; EC 2.3.2.27]
pex2 (103174585): peroxisome biogenesis factor 2 [K06664; EC 2.3.2.27, 2.3.2.36]
pxmp2 (103184064): peroxisomal membrane protein 2 [K13347]
mpv17l2 (103182009): mpv17-like protein 2 [K13348]
mpv17 (103185797): protein Mpv17 [K13348]
mpv17l (103178785): mpv17-like protein [K13349]
pxmp4 (103188637): peroxisomal membrane protein 4 [K13350]
103188375: peroxisomal membrane protein 11A isoform X1 [K13352]
pex11g (103181969): peroxisomal membrane protein 11C [K13353]
slc25a17l (103178738): peroxisomal membrane protein PMP34 [K13354]
103189225: peroxisomal membrane protein PMP34 [K13354]
hacl1 (103181261): 2-hydroxyacyl-CoA lyase 1 isoform X1 [K12261; EC 4.1.2.63]
amacr (103184877): alpha-methylacyl-CoA racemase [K01796; EC 5.1.99.4]
phyh (103190516): phytanoyl-CoA dioxygenase, peroxisomal isoform X1 [K00477; EC 1.14.11.18]
acox3 (103177355): peroxisomal acyl-coenzyme A oxidase 3 [K00232; EC 1.3.3.6]
acox1 (103175663): peroxisomal acyl-coenzyme A oxidase 1 isoform X1 [K00232; EC 1.3.3.6]
103179753: peroxisomal acyl-coenzyme A oxidase 2 [K10214; EC 1.17.99.3]
hsd17b4 (103181119): peroxisomal multifunctional enzyme type 2 [K12405; EC 1.1.1.-, 4.2.1.107, 4.2.1.119]
scp2a (103185291): sterol carrier protein 2 [K08764; EC 2.3.1.176]
acaa1 (103191285): 3-ketoacyl-CoA thiolase, peroxisomal [K07513; EC 2.3.1.16]
decr2 (103178764): peroxisomal 2,4-dienoyl-CoA reductase [(3E)-enoyl-CoA-producing] [K13237; EC 1.3.1.124]
103188279: ATP-binding cassette sub-family D member 2 [K05676; EC 7.6.2.4]
abcd4 (103186799): LOW QUALITY PROTEIN: ATP-binding cassette sub-family D member 4 [K05678; EC 7.6.2.8]
103186490: very long-chain acyl-CoA synthetase [K08746; EC 6.2.1.-, 6.2.1.3]
acsl4a (103178869): long-chain-fatty-acid--CoA ligase 4 isoform X1 [K01897; EC 6.2.1.3]
103175318: long-chain-fatty-acid--CoA ligase 3 [K01897; EC 6.2.1.3]
acsl1a (103178211): long-chain-fatty-acid--CoA ligase 1a isoform X1 [K01897; EC 6.2.1.3]
acsl5 (103186542): long-chain-fatty-acid--CoA ligase 5 [K01897; EC 6.2.1.3]
103183672: long-chain-fatty-acid--CoA ligase 6 isoform X1 [K01897; EC 6.2.1.3]
pecr (103189810): peroxisomal trans-2-enoyl-CoA reductase [K07753; EC 1.3.1.38]
eci2 (103184564): enoyl-CoA delta isomerase 2, mitochondrial [K13239; EC 5.3.3.8]
nudt7 (103189152): peroxisomal coenzyme A diphosphatase NUDT7 [K17879; EC 3.6.1.77]
nudt12 (103178406): peroxisomal NADH pyrophosphatase NUDT12 isoform X1 [K03426; EC 3.6.1.22]
nudt13 (103181230): nucleoside diphosphate-linked moiety X motif 13 [K03426; EC 3.6.1.22]
nudt19 (103191413): nucleoside diphosphate-linked moiety X motif 19 [K13355; EC 3.6.1.77]
acot8 (103191249): acyl-coenzyme A thioesterase 8 isoform X1 [K11992; EC 3.1.2.27]
crata (103184686): carnitine O-acetyltransferase isoform X1 [K00624; EC 2.3.1.7]
crot (103181560): LOW QUALITY PROTEIN: peroxisomal carnitine O-octanoyltransferase [K05940; EC 2.3.1.137]
mlycd (103175949): malonyl-CoA decarboxylase, mitochondrial [K01578; EC 4.1.1.9]
gnpat (103180557): dihydroxyacetone phosphate acyltransferase isoform X1 [K00649; EC 2.3.1.42]
agps (103176581): alkyldihydroxyacetonephosphate synthase, peroxisomal [K00803; EC 2.5.1.26]
103175059: fatty acyl-CoA reductase 1 isoform X2 [K13356; EC 1.2.1.84]
si:dkey-97m3.1 (103186227): fatty acyl-CoA reductase 1 [K13356; EC 1.2.1.84]
mvk (103184027): mevalonate kinase isoform X1 [K00869; EC 2.7.1.36]
103188322: serine--pyruvate aminotransferase [K00830; EC 2.6.1.44, 2.6.1.45, 2.6.1.51]
dao (103184038): D-amino-acid oxidase [K00273; EC 1.4.3.3]
ddo (103178961): D-aspartate oxidase isoform X1 [K00272; EC 1.4.3.1]
idh2 (103187483): isocitrate dehydrogenase [NADP], mitochondrial [K00031; EC 1.1.1.42]
idh1 (103182930): isocitrate dehydrogenase [NADP] cytoplasmic [K00031; EC 1.1.1.42]
paox (103182165): peroxisomal N(1)-acetyl-spermine/spermidine oxidase isoform X1 [K00308; EC 1.5.3.13]
103178487: peroxisomal N(1)-acetyl-spermine/spermidine oxidase [K00308; EC 1.5.3.13]
pipox (103183351): peroxisomal sarcosine oxidase [K00306; EC 1.5.3.1, 1.5.3.7]
hmgcl (103188695): hydroxymethylglutaryl-CoA lyase, mitochondrial isoform X1 [K01640; EC 4.1.3.4]
hmgcll1 (103179011): 3-hydroxy-3-methylglutaryl-CoA lyase, cytoplasmic [K01640; EC 4.1.3.4]
hao2 (103180177): hydroxyacid oxidase 2 isoform X1 [K11517; EC 1.1.3.15]
103177796: uncharacterized protein LOC103177796 [K11517; EC 1.1.3.15]
hao1 (103186438): hydroxyacid oxidase 1 [K11517; EC 1.1.3.15]
cat (103186029): LOW QUALITY PROTEIN: catalase [K03781; EC 1.11.1.6]
103185515: superoxide dismutase [Cu-Zn] [K04565; EC 1.15.1.1]
103185516: superoxide dismutase [Cu-Zn] isoform X1 [K04565; EC 1.15.1.1]
103185517: superoxide dismutase [Cu-Zn] [K04565; EC 1.15.1.1]
103185518: superoxide dismutase [Cu-Zn]-like [K04565; EC 1.15.1.1]
sod2 (103178906): superoxide dismutase [Mn], mitochondrial [K04564; EC 1.15.1.1]
nos2b (103183299): nitric oxide synthase, inducible [K13241; EC 1.14.13.39]
prdx1 (103182772): peroxiredoxin-1 [K13279; EC 1.11.1.24]
prdx2 (103187586): peroxiredoxin-2 [K13279; EC 1.11.1.24]
103182679: xanthine dehydrogenase [K00106; EC 1.17.1.4, 1.17.3.2]
xdh (103187630): xanthine dehydrogenase/oxidase isoform X1 [K00106; EC 1.17.1.4, 1.17.3.2]
103186045: LOW QUALITY PROTEIN: dehydrogenase/reductase SDR family member 4-like [K11147; EC 1.1.-.-]

Related pathways:
Fatty acid degradation; Primary bile acid biosynthesis; Purine metabolism; Glycerophospholipid metabolism; Ether lipid metabolism; Retinol metabolism; Terpenoid backbone biosynthesis; PPAR signaling pathway
